Protein glycosylation in Methanobacterium paludis

Class: Protein modification. Proteins placed by automatic annotation (unreviewed entries).

Other members. Genes: MSWAN_1855 (F6D5C5), MSWAN_1515 (F6D806), MSWAN_1516 (F6D807)
